microRNA family: miR-369-3p (seed AUAAUAC)
Species: Bos taurus
Database: TargetScanHuman 8.0
Description: Members: bta-miR-369-3p AAUAAUACAUGGUUGAUCUUU
Method: default predictions from seed matches in 3' UTRs; a lower score predicts stronger repression; sites lie in this species' sequence aligned to the human 3' UTR, and genes are matched by the human symbol

Cumulative weighted context++ score -0.4 or lower (4):
AP1S3, COA8, FBXL3, PNRC1

Score from -0.4 to -0.2 (57):
AC011897.1, ARCN1, ARID2, ARL2BP, B4GAT1, BAMBI, BICD2, BIRC3, C11orf58, CAPZA2, CBX4, CCNE2, CCNG2, CEBPA, CFL2, CHIC2, CNBP, CNOT8, CRK, ELOVL7, GOLT1B, GPR82, H3-3B, HOMER1, HRK,
HSPE1-MOB4, HSPH1, INHBB, KTN1, LTBP1, MCFD2, MOB4, NOG, NR2F2, NUP107, NUP37, PAXIP1, PELI1, PGRMC1, PHACTR3, PPM1D, PRKAB2, RAB10, RANBP9, RBFOX3, RBM7, SEC23A, SLC35F5, SOX4, SPAG7,
TLE4, TMEFF2, UCHL3, UGCG, VEGFC, YOD1, ZEB2

Score weaker than -0.2, or not scored (525):
ABAT, ABCA1, ABCC9, ABCG1, ABR, AC012215.1, ACLY, ACVR2B, ADAM10, ADAM12, ADAMTS3, ADCY5, ADGRL2, ADNP, AEBP2, AFAP1L2, AFF1, AFF4, AHSA2, AKIRIN1, AMD1, AMER2, ANKRD40, ANKRD50, ANTXR2,
ANXA4, AP2A1, AP5M1, APBB2, ARFGEF3, ARHGAP20, ARHGEF40, ARID4A, ATF2, ATMIN, ATP11A, ATP8B2, ATR, BACE1, BAZ2B, BHLHE40, BMP2, BMP3, BMPR2, BNC2, BSDC1, BTLA, BZRAP1, BZW1, C17orf85,
C3orf70, C5orf15, C7orf41, CADM1, CAND1, CASR, CCL22, CCNL1, CD2AP, CD47, CDC42BPG, CDC73, CDH2, CDH20, CDH6, CDK14, CDK19, CELF2, CEP350, CEP41, CHD6, CHD7, CHL1, CHRM2, CHSY1,
CILK1, CLIC4, CLIP4, CNKSR3, CNOT2, CNOT6, CNTN4, CREB1, CREBRF, CRNKL1, CRTAP, CRTC2, CSMD2, CSRNP3, CYBRD1, CYP26B1, DCP2, DCTN6, DENND4A, DENND5A, DIP2C, DLG3, DMD, DMXL1, DNAJB14,
DNAJB5, DR1, DSEL, DSG3, DST, DYRK1A, DZIP1L, E2F7, EBF1, ECE1, EFNA5, EFNB2, EGLN1, EGR2, EIF2S2, EIF3A, ELAC2, EP300, EPHA8, ESRP1, ETV3, ETV5, ETV6, FABP2, FAF2,
FAM149A, FAM216A, FBXO42, FEZF1, FLJ20373, FLT1, FNIP1, FOSB, FOXG1, FOXN2, FOXO1, FREM1, FRMD5, FYN, FZD5, FZD8, GABPA, GABRB3, GAS7, GATAD2B, GBX2, GFRA2, GIT2, GJC1, GLG1,
GOLGA1, GOLM2, GPR27, GPR50, GPRIN3, GRAMD1B, GREM1, GRIA1, GRIN2A, GSE1, GSK3B, GTF2I, GTPBP1, GTPBP10, HAPLN1, HECTD1, HEG1, HEY2, HIPK2, HK1, HLF, HOOK3, HOXA11, HOXB2, HOXB3,
HOXD11, HSPA4, HUNK, IGSF10, IKBKB, IL10, IL1RAPL1, IL23A, INO80D, IPO5, IQSEC2, IRAG1, IREB2, JCAD, JMJD1C, KCNJ3, KCNK12, KCNN3, KDM7A, KDR, KIAA1432, KIRREL1, KLF3, KLF7, KLHL3,
KMT2A, LARP1, LARP4B, LCOR, LDLRAD4, LHX5, LIMK1, LIN54, LIN7A, LOC100847114, LPPR4, LRCH2, LRIG1, LRP1, LRRC15, LSAMP, LYSMD3, MAP2, MAPK1IP1L, MBNL1, MBNL2, MBTD1, MED12L, MED13, MEF2D,
MEIS1, MET, MEX3A, MFN1, MGAT3, MGAT4A, MINDY2, MLK4, MMP14, MMP16, MON2, MPP2, MRTFB, MSI2, MSL2, MSX1, MTDH, MYLK, MYO10, MYO9A, N4BP2, NCK1, NCKAP1, NCOA2, NEGR1,
NF1, NFIA, NFIB, NFIX, NFKBIZ, NFYA, NFYB, NHLRC2, NIPA2, NIPBL, NKAIN2, NKRF, NMT1, NOTUM, NPTX1, NPTX2, NR6A1, NRG2, NTN1, NUAK1, NUMBL, OCRL, ONECUT2, OPA1, OSBP,
OSBPL1A, OXR1, PAPOLA, PAPPA, PAPPA2, PARP8, PAX6, PCDH10, PCDH19, PCDHA10, PCDHA11, PCDHA12, PCDHA13, PCDHA2, PCDHA3, PCDHA4, PCDHA5, PCDHA6, PCDHA7, PCDHA8, PCDHA9, PCDHAC1, PCDHAC2, PCGF3, PDE3A,
PDE4A, PDE4D, PDE7B, PDE8B, PDPK1, PDZD8, PHACTR2, PHF21A, PHRF1, PI4KB, PIANP, PIK3CA, PIKFYVE, PITPNC1, PKIA, PLCE1, PLEKHM3, PLPP3, PLXNA2, PLXNC1, PMPCB, POU4F1, PPARGC1B, PPIP5K2, PPP1R12A,
PPP1R3F, PPP1R9A, PPP2R2C, PPP2R5C, PPTC7, PRIM1, PRIMA1, PRKCA, PRKG1, PROK2, PRPF38B, PTEN, PTPN11, PTPN12, PTPN21, PTPRG, PURG, QKI, RAB1A, RAB2A, RAB3GAP2, RAB5B, RABGAP1L, RAI1, RAP1A,
RAPGEF2, RASA2, RASSF8, RBFOX2, RBM27, RBM33, RBMS1, RBPJ, RC3H1, RDX, RELCH, RFX4, RGS7BP, RHOQ, RIPOR2, RNF11, RNF125, RNF13, RNF214, RNF38, RNF44, RORA, RORB, RSBN1, RYBP,
SAP30, SATB1, SCAF4, SCAI, SCN1A, SCN2B, SCN3B, SCN5A, SCOC, SCYL2, SEC63, SEMA3A, SEMA3D, SEMA5A, SEPHS1, SETD1B, SETD2, SEZ6, SF1, SGCB, SH3D19, SHOC2, SIK2, SLC16A12, SLC20A2,
SLC24A2, SLC25A16, SLC30A1, SLC33A1, SLC6A1, SLC6A11, SLC6A17, SLC6A5, SLCO4C1, SLIT3, SLTM, SMAD4, SMAD6, SMARCA1, SMARCA5, SNTB1, SNTB2, SNX17, SNX29, SOX1, SOX14, SP3, SPACA1, SPAG9, SPPL2A,
SPPL3, SPRED1, SRCIN1, SRSF10, SRSF7, ST3GAL3, ST8SIA2, STK38L, STOX2, STRN, STX17, STXBP5, STYX, SYT7, TACC1, TAF4B, TAFA1, TAFA2, TANC1, TAOK1, TBX20, TBX4, TCAIM, TCF12, TCF4,
TEAD3, TECPR2, TENM1, TET3, TGFA, TGFBR1, TLL2, TLN1, TLX3, TMEM108, TMEM168, TMEM185B, TMEM200C, TMEM65, TNRC6A, TNRC6B, TPCN1, TRAPPC8, TRPM3, TRPV3, TSC22D2, TTBK2, TTLL7, TUBB, TULP4,
TUT4, TXNDC5, UBAP1, UBE2E3, UBE2H, UBN2, UNC5D, USP30, UST, UVRAG, VAMP2, VASH2, VCAN, VCPIP1, VSNL1, VWC2, WASF3, WBP4, WDR20, WNT2B, WNT3, WRN, YAF2, YTHDF3, ZBTB38,
ZBTB43, ZC3H7B, ZCCHC14, ZCCHC24, ZDHHC17, ZDHHC21, ZDHHC5, ZDHHC9, ZEB1, ZER1, ZFAND5, ZFAND6, ZFHX4, ZFR, ZHX1, ZNF281, ZNF395, ZNF423, ZNF521, ZNF697, ZNF771, ZNF81, ZNHIT6, ZSWIM6, ZZZ3
